Murein Recycling in Mycobacterium peregrinum CSUR P2098
Subsystem of EMBL GEMs Mycobacterium peregrinum CSUR P2098, a genome-scale metabolic model of Mycobacterium peregrinum CSUR P2098. It holds 7 reactions and 4 genes.
The model file names no subsystems; reactions are grouped by the subsystem or pathway that their identifiers have in BiGG, VMH, KEGG or MetaCyc, so a group may be only a fragment of its pathway.

1. D-alanine-D-alanine dipeptidase (ALAALAD), EC 3.4.13.22
   D-Alanyl-D-alanine + H2O => 2 D-Alanine  (cytosol)
   Genes: WP_055109623.1 or WP_055117757.1

2. Murein D,D-endopeptidase (murein4px4p) (periplasm) (MDDEP1pp)
   H2O + Two disacharide linked murein units, tetrapeptide corsslinked tetrapeptide (A2pm->D-ala) (middle of chain) => Two linked disacharide tetrapeptide murein units (uncrosslinked, middle of chain)  (periplasm)
   Genes: WP_055118044.1

3. Murein lytic transglycosylase (murein4p4p) (periplasm) (MLTGY1pp)
   Two linked disacharide tetrapeptide murein units (uncrosslinked, middle of chain) => 2 N-Acetyl-D-glucosamine(anhydrous)N-Acetylmuramyl-tetrapeptide  (periplasm)

4. N-Acetyl-D-glucosamine(anhydrous)N-Acetylmuramyl-tetrapeptide amidase (periplasm) (AGM4PApp)
   N-Acetyl-D-glucosamine(anhydrous)N-Acetylmuramyl-tetrapeptide + H2O => L-alanine-D-glutamate-meso-2,6-diaminoheptanedioate-D-alanine + N-Acetyl-D-glucosamine(anhydrous)N-Acetylmuramic acid  (periplasm)
   Genes: WP_055116817.1

5. N-Acetyl-D-glucosamine(anhydrous)N-Acetylmuramyl-tetrapeptide L,D-carboxypeptidase (periplasmic) (AGM4PCPpp)
   N-Acetyl-D-glucosamine(anhydrous)N-Acetylmuramyl-tetrapeptide + H2O => D-Alanine + N-Acetyl-D-glucosamine(anhydrous)N-Acetylmuramyl-tripeptide  (periplasm)

6. N-Acetyl-D-glucosamine(anhydrous)N-Acetylmuramyl-tripeptide amidase (periplasm) (AGM3PApp)
   N-Acetyl-D-glucosamine(anhydrous)N-Acetylmuramyl-tripeptide + H2O => L-alanine-D-glutamate-meso-2,6-diaminoheptanedioate + N-Acetyl-D-glucosamine(anhydrous)N-Acetylmuramic acid  (periplasm)
   Genes: WP_055116817.1

7. Murein D,D-endopeptidase (murein5px4p) (periplasm) (MDDEP3pp)
   H2O + Two disacharide linked murein units, pentapeptide crosslinked tetrapeptide (A2pm->D-ala) (middle of chain) => Two linked disacharide pentapeptide and tetrapeptide murein units (uncrosslinked, middle of chain)  (periplasm)
   Genes: WP_055118044.1

Genes: WP_055116817.1, WP_055109623.1, WP_055117757.1, WP_055118044.1